# Solute transport > carrier-mediated transport > DMT superfamily > solute transporter (NIPA)

Organism: Trifolium pratense
Source: MapMan bin assignment (PLAZA 5.0)

Genes assigned to this bin (9):
- TPR.G11856
- TPR.G13039
- TPR.G14706
- TPR.G19348
- TPR.G19906
- TPR.G2155
- TPR.G28702
- TPR.G33411
- TPR.G6109

Identifier: 24.2.1.4
Parent bin: Solute transport > carrier-mediated transport > DMT superfamily
